Organism: Sphaerochaeta pleomorpha Grapes, genome GCF_000236685.1 (Spirochaetota); 3 of 15 orthologous groups of one pathway present.

- NuoI, Formate hydrogenlyase subunit 6/NADH:ubiquinone oxidoreductase 23 kD subunit (chain I) (COG1143; EC 7.1.1.2): SPIGRAPES_RS03420 (WP_014269381.1, 370 aa), SPIGRAPES_RS09380 (WP_014270525.1, 137 aa)
- NuoF, NADH:ubiquinone oxidoreductase, NADH-binding 51 kD subunit (chain F) (COG1894; EC 7.1.1.2): SPIGRAPES_RS00975 (WP_014268911.1, 1050 aa), SPIGRAPES_RS12350 (WP_014271079.1, 595 aa)
- NuoE, NADH:ubiquinone oxidoreductase 24 kD subunit (chain E) (COG1905; EC 7.1.1.2): SPIGRAPES_RS00970 (WP_014268910.1, 173 aa), SPIGRAPES_RS10405 (WP_041384616.1, 85 aa), SPIGRAPES_RS10420 (WP_014270719.1, 92 aa), SPIGRAPES_RS12335 (WP_014271076.1, 157 aa)
Not found in this genome: NuoB (COG0377), NuoD (COG0649), NuoK (COG0713), NuoA (COG0838), NuoJ (COG0839), NuoC (COG0852), NuoH (COG1005), NuoN (COG1007), NuoM (COG1008), NuoL (COG1009), NuoG (COG1034), NDUFA12 (COG3761)

Pathway or system: NADH dehydrogenase.
